Organism: Arabidopsis halleri
Source: PlantRegMap
Method: promoter motif matches that lie in conserved elements or pass the FunTFBS conservation filter

Targets with a functional binding site (FunTFBS) (74):
Araha.8380s0002, Araha.20236s0003, Araha.8312s0002, Araha.2867s0003, Araha.2295s0002, Araha.18268s0001, Araha.11630s0002, Araha.16557s0001, Araha.2754s0003, Araha.15929s0004, Araha.12348s0008, Araha.2549s0009, Araha.7389s0002, Araha.5534s0008, Araha.14227s0008, Araha.12210s0008, Araha.4309s0001, Araha.0201s0005, Araha.1085s0005, Araha.5635s0016, Araha.30213s0001, Araha.3365s0025, Araha.10294s0012, Araha.0971s0021, Araha.4309s0002,
Araha.2133s0001, Araha.19188s0005, Araha.0971s0022, Araha.0297s0003, Araha.14540s0001, Araha.0854s0004, Araha.1407s0001, Araha.6115s0001, Araha.33702s0003, Araha.0550s0018, Araha.3403s0014, Araha.2541s0010, Araha.0070s0004, Araha.16804s0009, Araha.5020s0009, Araha.1159s0014, Araha.12581s0001, Araha.18703s0002, Araha.26360s0001, Araha.5533s0002, Araha.3449s0012, Araha.10286s0004, Araha.10862s0006, Araha.13521s0004, Araha.28039s0005,
Araha.15199s0002, Araha.4629s0025, Araha.28394s0007, Araha.3595s0008, Araha.4538s0012, Araha.5942s0004, Araha.5942s0005, Araha.17452s0008, Araha.11756s0340, Araha.13660s0008, Araha.0625s0001, Araha.6970s0002, Araha.9617s0008, Araha.16804s0019, Araha.1138s0028, Araha.3595s0001, Araha.2280s0009, Araha.16488s0011, Araha.9764s0003, Araha.21185s0001, Araha.14034s0015, Araha.2893s0006, Araha.10914s0013, Araha.8855s0003

Targets with a motif in a conserved element (387):
Araha.0018s0008 Araha.0091s0017 Araha.0105s0009 Araha.0105s0011 Araha.0111s0005 Araha.0299s0001 Araha.0306s0001 Araha.0321s0003 Araha.0367s0003 Araha.0395s0005 Araha.0403s0008 Araha.0425s0010 Araha.0482s0005 Araha.0482s0007 Araha.0550s0004 Araha.0550s0045 Araha.0620s0007 Araha.0665s0005 Araha.0665s0008 Araha.0684s0003 Araha.0689s0017 Araha.0689s0018 Araha.0838s0016 Araha.0863s0007 Araha.0887s0002
Araha.10283s0006 Araha.10294s0030 Araha.10304s0001 Araha.10304s0009 Araha.10371s0008 Araha.10415s0017 Araha.10499s0001 Araha.10509s0001 Araha.1057s0002 Araha.10628s0001 Araha.10683s0006 Araha.10709s0002 Araha.10778s0002 Araha.10781s0002 Araha.10817s0011 Araha.1084s0010 Araha.1084s0023 Araha.10862s0005 Araha.10862s0009 Araha.10896s0005 Araha.1089s0006 Araha.10953s0002 Araha.10968s0005 Araha.10968s0006 Araha.10976s0015
Araha.10984s0005 Araha.11126s0005 Araha.11242s0012 Araha.11285s0001 Araha.11372s0003 Araha.11372s0007 Araha.11452s0002 Araha.11492s0011 Araha.11551s0019 Araha.1164s0006 Araha.11756s0019 Araha.11756s0020 Araha.11828s0003 Araha.12224s0003 Araha.12428s0013 Araha.1261s0001 Araha.12666s0013 Araha.12691s0002 Araha.12817s0001 Araha.12821s0002 Araha.12896s0003 Araha.12970s0011 Araha.1298s0004 Araha.1298s0009 Araha.1298s0010
Araha.1298s0012 Araha.1304s0002 Araha.13116s0001 Araha.13143s0003 Araha.13311s0001 Araha.13393s0004 Araha.13525s0012 Araha.13706s0002 Araha.13948s0004 Araha.1407s0042 Araha.1421s0009 Araha.14221s0002 Araha.1435s0003 Araha.14387s0009 Araha.1448s0005 Araha.14511s0002 Araha.15123s0002 Araha.15383s0006 Araha.15429s0005 Araha.15447s0008 Araha.15521s0017 Araha.15691s0008 Araha.15705s0002 Araha.15705s0006 Araha.1578s0006
Araha.15811s0002 Araha.15811s0006 Araha.15870s0003 Araha.16112s0008 Araha.1623s0012 Araha.16261s0007 Araha.1635s0001 Araha.1635s0009 Araha.1657s0014 Araha.16799s0001 Araha.16901s0002 Araha.16919s0004 Araha.1729s0004 Araha.17390s0001 Araha.1744s0005 Araha.17548s0005 Araha.17634s0001 Araha.1786s0010 Araha.17932s0001 Araha.18004s0012 Araha.18268s0002 Araha.18277s0003 Araha.18277s0004 Araha.18331s0002 Araha.18479s0015
Araha.18479s0016 Araha.18525s0002 Araha.1854s0004 Araha.18696s0005 Araha.1871s0009 Araha.19039s0002 Araha.19350s0003 Araha.19354s0002 Araha.19413s0001 Araha.1964s0004 Araha.19903s0001 Araha.20457s0001 Araha.21147s0007 Araha.2117s0004 Araha.21235s0003 Araha.21241s0004 Araha.2124s0005 Araha.2124s0006 Araha.2124s0007 Araha.21679s0006 Araha.2214s0012 Araha.22349s0002 Araha.22395s0001 Araha.2250s0001 Araha.2253s0001
Araha.2258s0017 Araha.22681s0001 Araha.2280s0013 Araha.22858s0001 Araha.2287s0002 Araha.2296s0004 Araha.2296s0012 Araha.23330s0004 Araha.23330s0005 Araha.23363s0007 Araha.23368s0009 Araha.23599s0008 Araha.2361s0006 Araha.24076s0002 Araha.24076s0003 Araha.24127s0008 Araha.24257s0007 Araha.24378s0005 Araha.2449s0018 Araha.24635s0007 Araha.2466s0007 Araha.24710s0001 Araha.2471s0008 Araha.2490s0001 Araha.24929s0003
Araha.2499s0002 Araha.2499s0003 Araha.25089s0008 Araha.2525s0004 Araha.25299s0013 Araha.25338s0002 Araha.2549s0008 Araha.2561s0007 Araha.25686s0001 Araha.25759s0001 Araha.2594s0009 Araha.26185s0002 Araha.2632s0002 Araha.2648s0002 Araha.2660s0004 Araha.2662s0002 Araha.26867s0004 Araha.2690s0004 Araha.2716s0005 Araha.2719s0002 Araha.27544s0001 Araha.27544s0002 Araha.27592s0003 Araha.27603s0004 Araha.2760s0002
Araha.2779s0002 Araha.28276s0005 Araha.2866s0003 Araha.28820s0002 Araha.28944s0004 Araha.29023s0003 Araha.29284s0006 Araha.29289s0006 Araha.29289s0007 Araha.29531s0006 Araha.30022s0002 Araha.30146s0002 Araha.3020s0003 Araha.3034s0006 Araha.3034s0031 Araha.3034s0034 Araha.30656s0004 Araha.30893s0002 Araha.3093s0002 Araha.3093s0004 Araha.3093s0015 Araha.30945s0002 Araha.3134s0020 Araha.3134s0025 Araha.31379s0001
Araha.31503s0002 Araha.3199s0011 Araha.3284s0015 Araha.3284s0021 Araha.3284s0025 Araha.3305s0001 Araha.33476s0001 Araha.3362s0013 Araha.3403s0007 Araha.3403s0009 Araha.3403s0026 Araha.3415s0011 Araha.34230s0003 Araha.3451s0008 Araha.34834s0005 Araha.35233s0001 Araha.3539s0020 Araha.3539s0021 Araha.35580s0001 Araha.35607s0010 Araha.35641s0003 Araha.3595s0005 Araha.3596s0002 Araha.36352s0005 Araha.3644s0001
Araha.3696s0005 Araha.3696s0016 Araha.37876s0002 Araha.3837s0002 Araha.3837s0011 Araha.3845s0008 Araha.38658s0002 Araha.3867s0001 Araha.3867s0002 Araha.3869s0001 Araha.39200s0005 Araha.39200s0009 Araha.39649s0004 Araha.39649s0006 Araha.3975s0005 Araha.3979s0001 Araha.39975s0001 Araha.40049s0003 Araha.4024s0006 Araha.4027s0015 Araha.40568s0001 Araha.40600s0005 Araha.41851s0003 Araha.41871s0001 Araha.42148s0003
Araha.4229s0013 Araha.4235s0011 Araha.4260s0007 Araha.42842s0003 Araha.4309s0005 Araha.4353s0017 Araha.4378s0012 Araha.4433s0009 Araha.4433s0015 Araha.4629s0015 Araha.4736s0007 Araha.4737s0005 Araha.4747s0007 Araha.4765s0009 Araha.4820s0025 Araha.48336s0006 Araha.48665s0004 Araha.4866s0005 Araha.4881s0010 Araha.4885s0003 Araha.4968s0008 Araha.5004s0013 Araha.5102s0004 Araha.5184s0003 Araha.52607s0003
Araha.52989s0005 Araha.5318s0003 Araha.5318s0004 Araha.5354s0010 Araha.5397s0006 Araha.54171s0001 Araha.5497s0004 Araha.5506s0005 Araha.5534s0002 Araha.5575s0002 Araha.5599s0006 Araha.5635s0007 Araha.5635s0014 Araha.56374s0004 Araha.5686s0001 Araha.5715s0003 Araha.5715s0016 Araha.57287s0001 Araha.5811s0005 Araha.58822s0003 Araha.5904s0001 Araha.6003s0005 Araha.6022s0002 Araha.6022s0010 Araha.6022s0020
Araha.6032s0001 Araha.6102s0006 Araha.6226s0002 Araha.6366s0011 Araha.64658s0001 Araha.64658s0002 Araha.6467s0012 Araha.6467s0013 Araha.6556s0001 Araha.6662s0005 Araha.6726s0002 Araha.6740s0004 Araha.6740s0005 Araha.6785s0001 Araha.6915s0001 Araha.6928s0001 Araha.6997s0008 Araha.7205s0002 Araha.7206s0005 Araha.7363s0009 Araha.7406s0006 Araha.7513s0013 Araha.7575s0002 Araha.7624s0003 Araha.7683s0010
Araha.7743s0013 Araha.7767s0016 Araha.7784s0001 Araha.7805s0001 Araha.7805s0003 Araha.7805s0004 Araha.7837s0007 Araha.7900s0011 Araha.8092s0005 Araha.8106s0002 Araha.8193s0003 Araha.8237s0003 Araha.8306s0001 Araha.8372s0004 Araha.8488s0001 Araha.8490s0016 Araha.8604s0005 Araha.8614s0005 Araha.8686s0001 Araha.8689s0023 Araha.8919s0002 Araha.9032s0006 Araha.9059s0002 Araha.9089s0007 Araha.9156s0001
Araha.9375s0006 Araha.9450s0003 Araha.9513s0003 Araha.9515s0004 Araha.9536s0002 Araha.9540s0002 Araha.9554s0006 Araha.9679s0004 Araha.9810s0003 Araha.9848s0001 Araha.9925s0013 Araha.9925s0014

Regulon: Araha.5259s0002 targets
